Polyunsaturated fatty acid biosynthesis in Apteryx owenii

Class: Lipid metabolism. Proteins placed by automatic annotation (unreviewed entries).

Member: very-long-chain 3-oxoacyl-CoA synthase (EC 2.3.1.199). Genes: ELOVL2 (A0A8B9QCC8)
  a very-long-chain acyl-CoA + malonyl-CoA + H(+) = a very-long-chain 3-oxoacyl-CoA + CO2 + CoA [RHEA:32727]
Member: very-long-chain 3-oxoacyl-CoA synthase (EC 2.3.1.199). Genes: ELOVL5 (A0A8B9QH66)
  a very-long-chain acyl-CoA + malonyl-CoA + H(+) = a very-long-chain 3-oxoacyl-CoA + CO2 + CoA [RHEA:32727]
  (5Z,8Z,11Z,14Z)-eicosatetraenoyl-CoA + malonyl-CoA + H(+) = (7Z,10Z,13Z,16Z)-3-oxodocosatetraenoyl-CoA + CO2 + CoA [RHEA:36475]
  (9Z,12Z,15Z)-octadecatrienoyl-CoA + malonyl-CoA + H(+) = (11Z,14Z,17Z)-3-oxoeicosatrienoyl-CoA + CO2 + CoA [RHEA:36523]
  (9Z)-octadecenoyl-CoA + malonyl-CoA + H(+) = 3-oxo-(11Z)-eicosenoyl-CoA + CO2 + CoA [RHEA:36511]
  (9Z,12Z)-octadecadienoyl-CoA + malonyl-CoA + H(+) = (11Z,14Z)-3-oxoicosa-11,14-dienoyl-CoA + CO2 + CoA [RHEA:36503]
  (9Z)-hexadecenoyl-CoA + malonyl-CoA + H(+) = 3-oxo-(11Z)-octadecenoyl-CoA + CO2 + CoA [RHEA:39675]
  (11Z)-octadecenoyl-CoA + malonyl-CoA + H(+) = 3-oxo-(13Z)-eicosenoyl-CoA + CO2 + CoA [RHEA:39679]
  (6Z,9Z,12Z)-octadecatrienoyl-CoA + malonyl-CoA + H(+) = 3-oxo-(8Z,11Z,14Z)-eicosatrienoyl-CoA + CO2 + CoA [RHEA:35379]
  (6Z,9Z,12Z,15Z)-octadecatetraenoyl-CoA + malonyl-CoA + H(+) = 3-oxo-(8Z,11Z,14Z,17Z)-eicosatetraenoyl-CoA + CO2 + CoA [RHEA:35391]
Other members. Genes: ENSAOWG00000004733.1 (A0A8B9P690), ENSAOWG00000005237.1 (A0A8B9P8D3), ENSAOWG00000005131.1 (A0A8B9PA08)
